Siroheme biosynthesis in Chloroflexus aurantiacus J-10-fl

Class: Porphyrin-containing compound metabolism. Proteins placed by automatic annotation (unreviewed entries).

Sub-pathway: sirohydrochlorin from precorrin-2
Step 1 of 1: precorrin-2 dehydrogenase (EC 1.3.1.76). Genes: Caur_0688 (A9WFJ0), Caur_2565 (A9WIP4)
  precorrin-2 + NAD(+) = sirohydrochlorin + NADH + 2 H(+) [RHEA:15613]
